AMP biosynthesis via salvage pathway in Pollutimonas subterranea

Class: Purine metabolism. Proteins placed by automatic annotation (unreviewed entries).

Sub-pathway: AMP from ADP
Step 1 of 1: adenylate kinase (EC 2.7.4.3). Genes: adk (CR159_18010, A0A2N4U083)
  AMP + ATP = 2 ADP [RHEA:12973]

Sub-pathway: AMP from adenine
Step 1 of 1: adenine phosphoribosyltransferase (EC 2.4.2.7). Genes: apt (CR159_16090, A0A2N4U1F6)
  AMP + diphosphate = 5-phospho-alpha-D-ribose 1-diphosphate + adenine [RHEA:16609]
